Glycosylphosphatidylinositol (GPI)-anchor biosynthesis - Coenobita brevimanus (land hermit crab)
KEGG pathway cbrm00563
Organism: Coenobita brevimanus (land hermit crab)
Projected from a reference pathway through KEGG orthologs, so not all of it need apply to this organism.
Only part of this genome's gene assignments is listed here.
Class: Metabolism > Glycan biosynthesis and metabolism

[Reactions]
(GlcNAc)1 (Ino-P)1 => (GlcN)1 (Ino-P)1. G00143 + H2O <=> G00144 + Acetate (R05917, EC 3.5.1.89). Catalysed by N-acetylglucosaminylphosphatidylinositol deacetylase: PIG-L (145404020).

[Other genes on the map]
145415675: GPI-anchor transamidase subunit K [K05290]
